Organism: Avicennia marina
Source: MapMan bin assignment (PLAZA 5.0)

Genes assigned to this bin (1):
- MSTRG.17432

MapMan bin: Solute transport > channels > mechanosensitive ion channel (Piezo)
Identifier: 24.3.17
Parent bin: Solute transport > channels
